A KEGG organism pathway
Organism: Methanothermococcus okinawensis (Prokaryotes > Archaea > Methanobacteriota > Methanothermococcus)
Projected from a reference pathway through KEGG orthologs, so not all of it need apply to this organism.

Genes
  Metok_0548: SecD/SecF/SecDF export membrane protein [K03072]
  Metok_0547: SecD/SecF/SecDF export membrane protein [K03074]
  Metok_0789: preprotein translocase, SecY subunit [K03076]
  Metok_1328: signal recognition particle-docking protein FtsY [K03110]
  Metok_0963: Signal recognition 54 kDa protein [K03106; EC 3.6.5.4]

This pathway is Bacterial secretion system - Methanothermococcus okinawensis.
KEGG pathway mok03070
Class: Environmental Information Processing > Membrane transport
